Glyoxylate cycle in Cryptococcus gattii WM276

Class: Carbohydrate metabolism. Proteins placed by automatic annotation (unreviewed entries).

Sub-pathway: (S)-malate from isocitrate
Step 2 of 2: malate synthase (EC 2.3.3.9). Genes: CGB_L3620W (E6REE5)
  glyoxylate + acetyl-CoA + H2O = (S)-malate + CoA + H(+) [RHEA:18181]
